Lipoprotein biosynthesis (diacylglyceryl transfer) in Hymenobacter jejuensis

Class: Protein modification. Proteins placed by automatic annotation (unreviewed entries).

Member: phosphatidylglycerol--prolipoprotein diacylglyceryl transferase (EC 2.5.1.145). Genes: lgt (FHG12_04360, A0A5B7ZXZ1), lgt (FHG12_11270, A0A5B8A5D3)
  L-cysteinyl-[prolipoprotein] + a 1,2-diacyl-sn-glycero-3-phospho-(1'-sn-glycerol) = an S-1,2-diacyl-sn-glyceryl-L-cysteinyl-[prolipoprotein] + sn-glycerol 1-phosphate + H(+) [RHEA:56712]
